Organism: Breznakiella homolactica. Proteins placed by automatic annotation (unreviewed entries).

Sub-pathway: D-xylulose 5-phosphate from L-arabinose (bacterial route)
Step 1 of 3: L-arabinose isomerase (EC 5.3.1.4). Genes: araA (JFL75_07920, A0A7T8BBQ5)
  beta-L-arabinopyranose = L-ribulose [RHEA:14821]
Step 2 of 3: ribulokinase (EC 2.7.1.16). Genes: araB (JFL75_13270, A0A7T7XK88)
  D-ribulose + ATP = D-ribulose 5-phosphate + ADP + H(+) [RHEA:17601]
  L-ribulose + ATP = L-ribulose 5-phosphate + ADP + H(+) [RHEA:22072]

Pathway: L-arabinose degradation via L-ribulose (carbohydrate degradation) in Breznakiella homolactica.
